UDP-N-acetyl-alpha-D-glucosamine biosynthesis in Mycolicibacterium anyangense

Class: Nucleotide-sugar biosynthesis. Proteins placed by automatic annotation (unreviewed entries).

Sub-pathway: UDP-N-acetyl-alpha-D-glucosamine from N-acetyl-alpha-D-glucosamine 1-phosphate
Step 1 of 1: UDP-N-acetylglucosamine diphosphorylase (EC 2.7.7.23); glucosamine-1-phosphate N-acetyltransferase (EC 2.3.1.157). Genes: glmU (MANY_28350, A0A6N4WAE9)
  N-acetyl-alpha-D-glucosamine 1-phosphate + UTP + H(+) = UDP-N-acetyl-alpha-D-glucosamine + diphosphate [RHEA:13509]
  alpha-D-glucosamine 1-phosphate + acetyl-CoA = N-acetyl-alpha-D-glucosamine 1-phosphate + CoA + H(+) [RHEA:13725]
